# Photosynthesis > photorespiration > glycerate:glycolate transporter

Organism: Coffea canephora
Source: MapMan bin assignment (PLAZA 5.0)

Genes assigned to this bin (1):
- Cc08_g03980

Identifier: 1.3.8
Parent bin: Photosynthesis > photorespiration
